1-deoxy-D-xylulose 5-phosphate biosynthesis in Pseudochryseolinea flava

Class: Metabolic intermediate biosynthesis. Proteins placed by automatic annotation (unreviewed entries).

Sub-pathway: 1-deoxy-D-xylulose 5-phosphate from D-glyceraldehyde 3-phosphate and pyruvate
Step 1 of 1: 1-deoxy-D-xylulose-5-phosphate synthase (EC 2.2.1.7). Genes: dxs (DQQ10_02785, A0A364Y7J6)
  D-glyceraldehyde 3-phosphate + pyruvate + H(+) = 1-deoxy-D-xylulose 5-phosphate + CO2 [RHEA:12605]
